Glycogen biosynthesis in Sporobacter termitidis DSM 10068

Class: Glycan biosynthesis. Proteins placed by automatic annotation (unreviewed entries).

Member: glucose-1-phosphate adenylyltransferase (EC 2.7.7.27). Genes: glgC (SAMN02745823_02699, A0A1M5YNC8)
  alpha-D-glucose 1-phosphate + ATP + H(+) = ADP-alpha-D-glucose + diphosphate [RHEA:12120]
Member: starch synthase (EC 2.4.1.21). Genes: glgA (SAMN02745823_02697, A0A1M5YNF1)
  [(1->4)-alpha-D-glucosyl](n) + ADP-alpha-D-glucose = [(1->4)-alpha-D-glucosyl](n+1) + ADP + H(+) [RHEA:18189]
Other members. Genes: glgB (SAMN02745823_02701, A0A1M5YNE4)
